Pathway: Teichoic acid biosynthesis - Oecophyllibacter saccharovorans
KEGG pathway neh00552
Organism: Oecophyllibacter saccharovorans (Prokaryotes > Bacteria > Alphaproteobacteria > Oecophyllibacter)
Projected from a reference pathway through KEGG orthologs, so not all of it need apply to this organism.
Only part of this genome's gene assignments is listed here.
Class: Metabolism > Glycan biosynthesis and metabolism

[Reactions]
- di-trans,poly-cis-Undecaprenyl diphosphate => di-trans,poly-cis-Undecaprenyl phosphate. di-trans,poly-cis-Undecaprenyl diphosphate + H2O <=> di-trans,poly-cis-Undecaprenyl phosphate + Orthophosphate (R05627, EC 3.6.1.27). Catalysed by undecaprenyl-diphosphatase: E3E11_00500.
